Biotin biosynthesis in Gordonia asplenii

Class: Cofactor biosynthesis. Proteins placed by automatic annotation (unreviewed entries).

Sub-pathway: 7,8-diaminononanoate from 8-amino-7-oxononanoate (SAM route)
Step 1 of 1: adenosylmethionine--8-amino-7-oxononanoate transaminase (EC 2.6.1.62). Genes: bioA (HH308_23630, A0A848L6A6)
  (8S)-8-amino-7-oxononanoate + S-adenosyl-L-methionine = S-adenosyl-4-methylsulfanyl-2-oxobutanoate + (7R,8S)-7,8-diammoniononanoate [RHEA:16861]

Sub-pathway: biotin from 7,8-diaminononanoate
Step 1 of 2: dethiobiotin synthase (EC 6.3.3.3). Genes: bioD (HH308_23640, A0A848L5A9)
  (7R,8S)-7,8-diammoniononanoate + CO2 + ATP = (4R,5S)-dethiobiotin + ADP + phosphate + 3 H(+) [RHEA:15805]
Step 2 of 2: biotin synthase (EC 2.8.1.6). Genes: bioB (HH308_23645, A0A848L065)
  (4R,5S)-dethiobiotin + (sulfur carrier)-SH + 2 reduced [2Fe-2S]-[ferredoxin] + 2 S-adenosyl-L-methionine = (sulfur carrier)-H + biotin + 2 5'-deoxyadenosine + 2 L-methionine + 2 oxidized [2Fe-2S]-[ferredoxin] [RHEA:22060]
